Organism: Hymenobacter sediminicola. Proteins placed by automatic annotation (unreviewed entries).

Sub-pathway: L-serine from 3-phospho-D-glycerate
Step 1 of 3: phosphoglycerate dehydrogenase (EC 1.1.1.95); 2-oxoglutarate reductase (EC 1.1.1.399). Genes: serA (H4317_05885, A0A7G7WAE0)
  (2R)-3-phosphoglycerate + NAD(+) = 3-phosphooxypyruvate + NADH + H(+) [RHEA:12641]
  (R)-2-hydroxyglutarate + NAD(+) = 2-oxoglutarate + NADH + H(+) [RHEA:49612]
Step 2 of 3: phosphoserine transaminase (EC 2.6.1.52). Genes: H4317_12255 (A0A7G7W3L1)
  O-phospho-L-serine + 2-oxoglutarate = 3-phosphooxypyruvate + L-glutamate [RHEA:14329]
  4-(phosphooxy)-L-threonine + 2-oxoglutarate = (R)-3-hydroxy-2-oxo-4-phosphooxybutanoate + L-glutamate [RHEA:16573]

Pathway: L-serine biosynthesis (amino-acid biosynthesis) in Hymenobacter sediminicola.
